MapMan bin: External stimuli response > light > red/far red light > PHY-A translocation regulator (FHY1/FHL)
Species: Medicago truncatula
Database: MapMan bin assignment (PLAZA 5.0)
Identifier: 26.1.1.2
Parent bin: External stimuli response > light > red/far red light

Genes assigned to this bin (1):
- Medtr7g062260
